EMBL GEMs Pseudoalteromonas luteoviolacea S4054249: Fatty Acid Degradation
Organism: Pseudoalteromonas luteoviolacea S4054249
3 reactions and 4 genes.
The model file names no subsystems; reactions are grouped by the subsystem or pathway that their identifiers have in BiGG, VMH, KEGG or MetaCyc, so a group may be only a fragment of its pathway.

1. Acyl-CoA dehydrogenase (butanoyl-CoA), EC 1.3.99.2
   Crotonoyl-CoA + H+ + NADH → Butanoyl-CoA + NAD+  (cytosol)
   Genes: FLM44_RS08510 [WP_046357796_1] or WP_052961069.1

2. Acyl-CoA dehydrogenase (hexanoyl-CoA), EC 1.3.1.44
   H+ + Trans-Hex-2-enoyl-CoA + NADH → Hexanoyl-CoA (n-C6:0CoA) + NAD+  (cytosol)
   Genes: FLM44_RS08510 [WP_046357796_1] or WP_046357898.1

3. Fatty acid  CoA ligase  tetradecanoate
   ATP + CoA + Tetradecanoate (n-C14:0) → AMP + Diphosphate + Tetradecanoyl-CoA (n-C14:0CoA)  (cytosol)
   Genes: WP_046357579.1